FAD biosynthesis in Hoylesella saccharolytica F0055

Class: Cofactor biosynthesis. Proteins placed by automatic annotation (unreviewed entries).

Sub-pathway: FAD from FMN
Step 1 of 1: FAD synthase (EC 2.7.7.2); riboflavin kinase (EC 2.7.1.26). Genes: HMPREF9151_01825 (L1N6D9)
  FMN + ATP + H(+) = FAD + diphosphate [RHEA:17237]
  riboflavin + ATP = FMN + ADP + H(+) [RHEA:14357]
